Organism: Granulicatella balaenopterae. Proteins placed by automatic annotation (unreviewed entries).

Sub-pathway: UMP from uracil
Step 1 of 1: uracil phosphoribosyltransferase (EC 2.4.2.9). Genes: upp (SAMN05421767_1145, A0A1H9KI93)
  UMP + diphosphate = 5-phospho-alpha-D-ribose 1-diphosphate + uracil [RHEA:13017]

Sub-pathway: UMP from uridine
Step 1 of 1: uridine/cytidine kinase (EC 2.7.1.48). Genes: udk (SAMN05421767_11141, A0A1H9K203)
  uridine + ATP = UMP + ADP + H(+) [RHEA:16825]
  cytidine + ATP = CMP + ADP + H(+) [RHEA:24674]

Pathway: UMP biosynthesis via salvage pathway (pyrimidine metabolism) in Granulicatella balaenopterae.
